Pathway: Fatty acid biosynthesis - Borreliella californiensis
KEGG pathway bcaf00061
Organism: Borreliella californiensis (Prokaryotes > Bacteria > Spirochaetota > Borreliella)
Derived from the reference map by orthology, which does not show that the pathway is active here.
Only part of this genome's gene assignments is listed here.
Class: Metabolism > Lipid metabolism

Reactions
- Hexadecanoic acid => Palmitoyl-CoA. ATP + Hexadecanoic acid + CoA <=> AMP + Palmitoyl-CoA + Diphosphate (R01280, EC 6.2.1.3). Catalysed by long-chain-fatty-acid---CoA ligase: QIA17_01210, QIA17_03485.
- Long-chain fatty acid => Long-chain acyl-CoA. ATP + Long-chain fatty acid + CoA <=> AMP + Diphosphate + Long-chain acyl-CoA (R00390, EC 6.2.1.3). Catalysed by long-chain-fatty-acid---CoA ligase: QIA17_01210, QIA17_03485.

Modules complete in this genome
- beta-Oxidation, acyl-CoA synthesis (M00086)
